Pyrimidine degradation in Olleya Bg11-27

Genome GCF_002831645.1 (Bacteroidota); 6 of 7 orthologous groups present.

- SsuD, Pyrimidine monooxygenase RutA (COG2141; EC 1.14.99.46): CW732_RS12785 (WP_101018602.1, 335 aa)
  (1) uracil + FMNH2 + NADH + O2 = (Z)-3-ureidoacrylate + FMN + NAD(+) + H2O + H(+). (2) thymine + FMNH2 + NADH + O2 = (Z)-2-methylureidoacrylate + FMN + NAD(+) + H2O + H(+)
- PncA, Ureidoacrylate amidohydrolase (COG1335; EC 3.5.1.110): CW732_RS14885 (WP_101018981.1, 201 aa)
  (1) (Z)-3-ureidoacrylate + H2O + H(+) = (Z)-3-aminoacrylate + NH4(+) + CO2. (2) (Z)-2-methylureidoacrylate + H2O + H(+) = (Z)-2-methylaminoacrylate + NH4(+) + CO2
- RidA, Enamine deaminase RidA (COG0251; EC 3.5.99.10): CW732_RS04395 (WP_101016224.1, 167 aa), CW732_RS07065 (WP_101017229.1, 135 aa), CW732_RS11085 (WP_198519954.1, 105 aa), CW732_RS12025 (WP_101018457.1, 126 aa)
  (1) 2-iminobutanoate + H2O = 2-oxobutanoate + NH4(+). (2) 2-iminopropanoate + H2O = pyruvate + NH4(+)
- NfnB, Malonic semialdehyde reductase (COG0778; EC 1.1.1.298): CW732_RS10025 (WP_101018091.1, 267 aa), CW732_RS10995 (WP_101018269.1, 209 aa), CW732_RS13030 (WP_101018648.1, 224 aa), CW732_RS13210 (WP_101018680.1, 210 aa)
  3-hydroxypropanoate + NADP(+) = 3-oxopropanoate + NADPH + H(+)
- YdfG, 3-hydroxy acid dehydrogenase (COG4221; 1.1.1.298;EC 1.1.1.381): CW732_RS02195 (WP_101015627.1, 251 aa), CW732_RS05820 (WP_101016754.1, 239 aa), CW732_RS11170 (WP_101018302.1, 279 aa)
  3-hydroxypropanoate + NADP(+) = 3-oxopropanoate + NADPH + H(+); L-allo-threonine + NADP(+) = aminoacetone + CO2 + NADPH
- RutF, NADH-flavin reductase (COG1853; EC 1.5.1.42): CW732_RS04875 (WP_101016401.1, 284 aa), CW732_RS10145 (WP_101018111.1, 205 aa)
  FMNH2 + NAD(+) = FMN + NADH + 2 H(+)
Not found in this genome: UraA (COG2233)
